seleno-amino acid detoxification and volatilization III

Organism: Camptotheca acuminata
Source: CacuminataCyc enzyme list, placed on PMN pathways by enzyme name (computationally predicted pathway/genome database)

Identifier: PWY-6933
Synonyms: Se volatilization III; Se-amino acid detoxification and volatilization III; selenium volatilization III; seleno-compound volatilization III; dimethyldiselenide biosynthesis; DMeDSe biosynthesis; DMDSe biosynthesis
Pathway class: Seleno-Amino Acid Detoxification
Linked pathways: L-selenocysteine -> seleno-amino acid biosynthesis (plants)
Evidence in the reference record: computational

Summary (from the reference record of this pathway):
General Background Selenium is an essential micronutrient for animals and humans but has not yet been proven to be an essential micronutrient for land plants [PMID 11683552, 16307305]. There is evidence, however, of Chlamydomonas proteins that contains a selenocysteine residue suggesting that algal species might also require Se0 [PMID 17105189, 12110581]. The health requirement of Se0 for humans and animals can be met by crops and forage plants that contain selenocompounds. Helianthus annuus among the oilseed crops was shown to be a good source for this micronutrient [PMID 15012198]. In addition, there is evidence that certain seleno-compounds, including selenomethylselenocysteine, have anti-carcinogenic properties [PMID 21213327, 14748935]. Despite its importance as a micronutrient, higher concentrations of Se0 are toxic to humans, other animals, and plants largely because transporters and enzymes involved in sulfur and sulfo-compound metabolism can often erroneously substitute Se0 for sulfur and can misincorporate seleno-amino acids into proteins [PMID 21913064, 12753978, 16661781]. In general, plants take up both selenate and selenite from soil. A series of reduction steps converts selenate to selenide / hydrogen selenide and this is assimilated into the seleno-amino acids selenocysteine and selenomethionine [PMID 19309459]. In Se accumulator plants, these seleno-amino acids may be modified to create organic seleno-compounds for storage. Seasonal weeds like Silene gallica and Avena sterilis ludoviciana along with perennial weeds like Cirsium arvense employ this strategy and accumulate high amounts of Se0 [PMID 19800657]. Se accumulation can help to protect plants against attacks by prairie dogs, insects, and fungi (see refs in [PMID 21628258]). Other plants, like Arabidopsis thaliana col generate seleno-compounds as well, but rather than storing them, they transform them into less toxic volatile compounds such as dimethyl diselenide (DMDSe) that can then be released from the plants [PMID 10759525]. This process is also called phytovolatilization [PMID 19656903]. While these strategies directly benefit the plants that employ them, they can also be put to use for the phytoremediation of seleniferous soils that contain dangerously high amounts of Se0. Numerous insights into endogenous seleno-compound metabolism in plants have been gained through efforts to engineer plants that show improved selenium phytoremediation abilities [PMID 15005814, 19800657, 19893365, 17445958, 10759525]. About this pathway To reduce the risk of misincorporating selenocysteine into proteins, this compound can be methylated to form the non-coding seleno-amino acid selenomethylselenocysteine. Some Se hyperaccumulating plants may contain very high levels of this compound. In addition Se-non-accumulators and accumulators may also further metabolize selenomethylselenocysteine to produce the volatile dimethyl diselenide. For example, this compound, and not dimethyl selenide appears to be the only seleno-volatile compound produced by the hyperaccumulator Astragalus bisulcatus whereas both are made by Brassica juncea [PMID 14671009]. The exact steps involved in this pathway have not been elucidated. It is possible that a series of reactions involving first a selenium methylselenocysteine selenoxide intermediate and then a methaneseleniol intermediate are required, similar to the enzymatic steps observed for dimethyldisulfide biosynthesis [PMID 16307305]. It is also possible that some of the selenocysteine can be shunted toward dimethyl selenide production if enzymes such as the bacterial thiopurine methyltransferase are found to occur in plants [PMID 12003960, 16307305]. Selenocysteine may also be used to form L-γ-glutamyl-Se-methylselenocysteine as this compound has been seen to accumulate in Arabidopsis over-expressing a selenocysteine methyltransferase enzyme and natively, in the hyperaccumulator Astragalus bisulcatus [PMID 5370015, 16307305].

Reaction steps:
1. L-selenocysteine + S-adenosyl-L-methionine => Se-methyl-L-selenocysteine + S-adenosyl-L-homocysteine + H+ (EC 2.1.1.280; RXN-11061)
   enzyme: selenocysteine methyltransferase, encoded by CACGENE16782, CACGENE17134, CACGENE03261, CACGENE24039
2. Se-methyl-L-selenocysteine + H2O => methaneselenol + pyruvate + ammonium (EC 4.4.1.11; RXN-11063)
   no enzyme is linked to this step in the database

Genes (4): CACGENE16782, CACGENE17134, CACGENE03261, CACGENE24039
